Organism: Parvularcula mediterranea. Proteins placed by automatic annotation (unreviewed entries).

Sub-pathway: glycine from L-serine
Step 1 of 1: glycine hydroxymethyltransferase (EC 2.1.2.1). Genes: glyA (HK107_08330, A0A7Y3W5I8)
  (6R)-5,10-methylene-5,6,7,8-tetrahydrofolate + glycine + H2O = (6S)-5,6,7,8-tetrahydrofolate + L-serine [RHEA:15481]

Pathway: glycine biosynthesis (amino-acid biosynthesis) in Parvularcula mediterranea.
